Oxidative Phosphorylation in Streptacidiphilus rugosus AM 16
Subsystem of EMBL GEMs Streptacidiphilus rugosus AM 16, a genome-scale metabolic model of Streptacidiphilus rugosus AM 16. It holds 24 reactions and 49 genes.
The model file names no subsystems; reactions are grouped by the subsystem or pathway that their identifiers have in BiGG, VMH, KEGG or MetaCyc, so a group may be only a fragment of its pathway.

reaction | equation | compartment | EC | gene rule | PMID
CA2abc: Calcium transport via ABC system | ATP [cytosol] + H2O [cytosol] + Calcium [extracellular space] → ADP [cytosol] + Calcium [cytosol] + H+ [cytosol] + Phosphate [cytosol] | several | 3.6.3.8 | WP_037609415.1 | -
HYD1: Hydrogenase (ubiquinone-8: 2 protons) | 2 H+ [cytosol] + H2 [cytosol] + Ubiquinone-8 [cytosol] → Ubiquinol-8 [cytosol] + 2 H+ [extracellular space] | several | - | WP_037604232.1 and WP_037604233.1 | -
HYD1pp: Hydrogenase (ubiquinone-8: 2 protons) (periplasm) | 2 H+ [cytosol] + H2 [cytosol] + Ubiquinone-8 [cytosol] → Ubiquinol-8 [cytosol] + 2 H+ [periplasm] | several | - | WP_037604232.1 and WP_037604233.1 | -
HYD3: Hydrogenase (Demethylmenaquinone-8: 2 protons) | 2-Demethylmenaquinone 8 [cytosol] + 2 H+ [cytosol] + H2 [cytosol] → 2-Demethylmenaquinol 8 [cytosol] + 2 H+ [extracellular space] | several | 1.18.99.1 | WP_037604232.1 and WP_037604233.1 | -
HYD3pp: Hydrogenase (Demethylmenaquinone-8: 2 protons) (periplasm) | 2-Demethylmenaquinone 8 [cytosol] + 2 H+ [cytosol] + H2 [cytosol] → 2-Demethylmenaquinol 8 [cytosol] + 2 H+ [periplasm] | several | 1.18.99.1 | WP_037604232.1 and WP_037604233.1 | -
L_LACD2: L-Lactate dehydrogenase (ubiquinone) | L-Lactate + Ubiquinone-8 → Pyruvate + Ubiquinol-8 | cytosol | 1.1.2.3 | WP_037606709.1 or (WP_037603470.1 and WP_037603471.1 and WP_037603472.1) | -
NADH2r | H+ + Nicotinamide adenine dinucleotide - reduced + Ubiquinone → Nicotinamide adenine dinucleotide + Ubiquinol | cytosol | - | WP_037603843.1 and WP_037605874.1 and WP_037605875.1 and WP_037605876.1 and WP_037605877.1 and WP_037605878.1 and WP_037605879.1 and WP_037605880.1 and WP_037605881.1 and WP_037605882.1 and WP_037609829.1 and WP_051943907.1 and WP_051943909.1 and WP_084714049.1 | -
NADH5: NADH dehydrogenase (ubiquinone-8 ) | H+ + Nicotinamide adenine dinucleotide - reduced + Ubiquinone-8 → Nicotinamide adenine dinucleotide + Ubiquinol-8 | cytosol | - | WP_037604493.1 or WP_037608888.1 or WP_084713111.1 or (WP_037603843.1 and WP_037605874.1 and WP_037605875.1 and WP_037605876.1 and WP_037605877.1 and WP_037605878.1 and WP_037605879.1 and WP_037605880.1 and WP_037605881.1 and WP_037605882.1 and WP_037609829.1 and WP_051943907.1 and WP_051943909.1 and WP_084714049.1) | -
NADH9: NADH dehydrogenase (demethylmenaquinone-8 & 0 protons) | 2-Demethylmenaquinone 8 + H+ + Nicotinamide adenine dinucleotide - reduced → 2-Demethylmenaquinol 8 + Nicotinamide adenine dinucleotide | cytosol | - | WP_037604493.1 or (WP_037603843.1 and WP_037605874.1 and WP_037605875.1 and WP_037605876.1 and WP_037605877.1 and WP_037605878.1 and WP_037605879.1 and WP_037605880.1 and WP_037605881.1 and WP_037605882.1 and WP_037609829.1 and WP_051943907.1 and WP_051943909.1 and WP_084714049.1) | -
NADPHQR2: NADPH Quinone Reductase (Ubiquinone-8) | H+ + Nicotinamide adenine dinucleotide phosphate - reduced + Ubiquinone-8 → Nicotinamide adenine dinucleotide phosphate + Ubiquinol-8 | cytosol | - | WP_037601227.1 or WP_037606907.1 | -
NADTRHD: NAD transhydrogenase | Nicotinamide adenine dinucleotide + Nicotinamide adenine dinucleotide phosphate - reduced → Nicotinamide adenine dinucleotide - reduced + Nicotinamide adenine dinucleotide phosphate | cytosol | 1.6.1.3 | WP_037605894.1 and WP_037605895.1 | -
NO3R1: Nitrate reductase (Ubiquinol-8) | 2 H+ [cytosol] + Nitrate [cytosol] + Ubiquinol-8 [cytosol] → H2O [cytosol] + Nitrite [cytosol] + Ubiquinone-8 [cytosol] + 2 H+ [extracellular space] | several | - | WP_037608402.1 and WP_037608403.1 and WP_037608404.1 and WP_037608406.1 | -
NTRIR2x: Nitrite Reductase (NADH) | 5 H+ + 3 Nicotinamide adenine dinucleotide - reduced + Nitrite → 2 H2O + 3 Nicotinamide adenine dinucleotide + Ammonium | cytosol | 1.7.1.4 | WP_037604679.1 and WP_051943294.1 and WP_063774192.1 | -
QRr | H+ + Nicotinamide adenine dinucleotide phosphate - reduced + Ubiquinone → Nicotinamide adenine dinucleotide phosphate + Ubiquinol | cytosol | - | WP_037601398.1 | -
THD2: NAD(P) transhydrogenase | Nicotinamide adenine dinucleotide - reduced [cytosol] + Nicotinamide adenine dinucleotide phosphate [cytosol] + 2 H+ [extracellular space] → 2 H+ [cytosol] + Nicotinamide adenine dinucleotide [cytosol] + Nicotinamide adenine dinucleotide phosphate - reduced [cytosol] | several | 1.6.1.1 | WP_037605894.1 and WP_037605895.1 | -
THD2pp: NAD(P) transhydrogenase (periplasm) | Nicotinamide adenine dinucleotide - reduced [cytosol] + Nicotinamide adenine dinucleotide phosphate [cytosol] + 2 H+ [periplasm] → 2 H+ [cytosol] + Nicotinamide adenine dinucleotide [cytosol] + Nicotinamide adenine dinucleotide phosphate - reduced [cytosol] | several | 1.6.1.1 | WP_037605894.1 and WP_037605895.1 | -
TRDR: Thioredoxin reductase (NADPH) | H+ + Nicotinamide adenine dinucleotide phosphate - reduced + Oxidized thioredoxin → Nicotinamide adenine dinucleotide phosphate + Reduced thioredoxin | cytosol | 1.8.1.9 | WP_037601518.1 or WP_037601568.1 or WP_037602121.1 or WP_037604465.1 or WP_051942611.1 | -
CYO1a | 2 H+ [cytosol] + 2 Ferricytochrome c [cytosol] + Ubiquinol [cytosol] → 2 H+ [extracellular space] + 2 Ferrocytochrome c C42H53FeN8O6S2 [cytosol] + Ubiquinone [cytosol] | several | - | WP_037604847.1 and WP_037604848.1 and WP_084713655.1 | -
CYO1b | 0.5 O2 + 2 Ferrocytochrome c C42H53FeN8O6S2 → H2O + 2 Ferricytochrome c | cytosol | - | WP_037604846.1 and WP_037604850.1 and WP_037604851.1 and WP_037610536.1 | -
HYD2pp: Hydrogenase (menaquinone8: 2 protons) (periplasm) | 2 H+ [cytosol] + H2 [cytosol] + Menaquinone 8 [cytosol] → Menaquinol 8 [cytosol] + 2 H+ [periplasm] | several | - | WP_037604232.1 and WP_037604233.1 | -
NO3R2: Nitrate reductase (Menaquinol-8) | 2 H+ [cytosol] + Menaquinol 8 [cytosol] + Nitrate [cytosol] → H2O [cytosol] + Menaquinone 8 [cytosol] + Nitrite [cytosol] + 2 H+ [extracellular space] | several | - | WP_037608402.1 and WP_037608403.1 and WP_037608404.1 and WP_037608406.1 | -
L_LACD3: L-Lactate dehydrogenase (menaquinone) | L-Lactate + Menaquinone 8 → Menaquinol 8 + Pyruvate | cytosol | 1.1.2.3 | WP_037606709.1 or (WP_037603470.1 and WP_037603471.1 and WP_037603472.1) | -
NADH10: NADH dehydrogenase (menaquinone-8 & 0 protons) | H+ + Menaquinone 8 + Nicotinamide adenine dinucleotide - reduced → Menaquinol 8 + Nicotinamide adenine dinucleotide | cytosol | - | WP_037604493.1 or WP_037609988.1 or (WP_037603843.1 and WP_037605874.1 and WP_037605875.1 and WP_037605876.1 and WP_037605877.1 and WP_037605878.1 and WP_037605879.1 and WP_037605880.1 and WP_037605881.1 and WP_037605882.1 and WP_037609829.1 and WP_051943907.1 and WP_051943909.1 and WP_084714049.1) | -
NADPHQR3: NADPH Quinone Reductase (Menaquinone-8) | H+ + Menaquinone 8 + Nicotinamide adenine dinucleotide phosphate - reduced → Menaquinol 8 + Nicotinamide adenine dinucleotide phosphate | cytosol | - | WP_037609988.1 | -

Genes: WP_037609415.1, WP_037604847.1, WP_037604848.1, WP_084713655.1, WP_037604846.1, WP_037604850.1, WP_037604851.1, WP_037610536.1, WP_037604232.1, WP_037604233.1, WP_037606709.1, WP_037603470.1, WP_037603471.1, WP_037603472.1, WP_037604493.1, WP_037609988.1, WP_037603843.1, WP_037605874.1, WP_037605875.1, WP_037605876.1, WP_037605877.1, WP_037605878.1, WP_037605879.1, WP_037605880.1, WP_037605881.1, WP_037605882.1, WP_037609829.1, WP_051943907.1, WP_051943909.1, WP_084714049.1, WP_037608888.1, WP_084713111.1, WP_037601227.1, WP_037606907.1, WP_037605894.1, WP_037605895.1, WP_037608402.1, WP_037608403.1, WP_037608404.1, WP_037608406.1, WP_037604679.1, WP_051943294.1, WP_063774192.1, WP_037601398.1, WP_037601518.1, WP_037601568.1, WP_037602121.1, WP_037604465.1, WP_051942611.1